Organism: Homo sapiens

Components:
CCDC70 (Coiled-coil domain-containing protein 70, UniProt Q6NSX1)
SLTM (SAFB-like transcription modulator, UniProt Q9NWH9)

hu.MAP: huMAP3_05012.1
Evidence: machine learning method evidence used in automatic assertion (ECO:0008004)

Complex: Predicted complex CCDC70-SLTM
Complex Portal accession: CPX-15663